EMBL GEMs Bacillus alkalinitrilicus DSM 22532, a genome-scale metabolic model of Bacillus alkalinitrilicus DSM 22532: subsystems with one or two reactions
The model file names no subsystems; reactions are grouped by the subsystem or pathway that their identifiers have in BiGG, VMH, KEGG or MetaCyc, so a group may be only a fragment of its pathway.

- CoA + 3-Oxoadipyl-CoA -> Acetyl-CoA + Succinyl-CoA in the cytosol. 3-oxoadipyl-CoA thiolase (EC 2.3.1.174), encoded by WP_078428403.1 or WP_078428592.1 or WP_078428644.1 or WP_078429641.1.
Subsystem: Benzoate degradation

- 4-Aminobutanal + H2O + NADP+ -> 4-Aminobutanoate + 2 H+ + NADPH in the cytosol. 4-Aminobutyraldehyde:NAD+ oxidoreductase (EC 1.2.1.3), encoded by WP_078428152.1.
Subsystem: Urea cycle and metabolism of amino groups

- Acyl carrier protein + H2O -> Apoprotein + H+ + Pantetheine 4'-phosphate in the cytosol. [acyl-carrier-protein] phosphodiesterase (EC 3.1.4.14), encoded by WP_078427333.1 or WP_078427995.1.
Subsystem: Vitamins & Cofactor Biosynthesis

- ATP + CoA + Propionate (n-C3:0) -> AMP + Propanoyl-CoA + Diphosphate in the cytosol. Acetyl-CoA synthase (propionate) (EC 6.2.1.17), encoded by WP_078429029.1 or WP_078430112.1.
- ATP + Bicarbonate + Propanoyl-CoA -> ADP + H+ + (S)-Methylmalonyl-CoA + Phosphate in the cytosol. Propionyl-CoA carboxylase (EC 6.4.1.3), encoded by WP_078429030.1 or WP_078430275.1 or (WP_078429759.1 and WP_078430275.1).
Subsystem: Propanoate metabolism

- CoA + NAD+ + R Acetoin -> Acetaldehyde + Acetyl-CoA + H+ + NADH in the cytosol. Acetoin dehydrogenase, encoded by (WP_075385969.1 and WP_075385970.1 and WP_078430111.1) or (WP_078427678.1 and WP_078428279.1 and WP_078428281.1 and WP_078428282.1).
Subsystem: Alternate Carbon, Butanediol Metabolism

- 5-amino-1-(5-phospho-D-ribosyl)imidazole + ATP + CO2 + H2O -> 5-amino-1-(5-phospho-D-ribosyl)imidazole-4-carboxylate + ADP + 2 H+ + Phosphate in the cytosol. Phosphoribosylaminoimidazole carboxylase  ATP dependent, encoded by WP_075388972.1 and WP_078429307.1.
Subsystem: Purine metabolism (De novo)

- Hydrogen peroxide + Methanol -> Formaldehyde + 2 H2O in the cytosol. Peroxidase (multiple substrates) (EC 1.11.1.7), encoded by WP_078429193.1.
- Formaldehyde + H2O + NAD+ -> Formate + 2 H+ + NADH in the cytosol. Aldehyde dehydrogenase  formaldehyde  NAD (EC 1.2.1.46), encoded by WP_078427595.1.
Subsystem: Redox Metabolism

- ATP [cytosol] + H2O [cytosol] + L-Arginine [extracellular space] -> ADP [cytosol] + L-Arginine [cytosol] + H+ [cytosol] + Phosphate [cytosol]. L-arginine transport via ABC system (EC 3.6.3.21), encoded by WP_075385008.1 and WP_075385009.1 and WP_078428691.1.
Subsystem: ATP-driven transport

- Betaine aldehyde + H2O + NAD+ -> Glycine betaine + 2 H+ + NADH in the cytosol. Betaine-aldehyde dehydrogenase (EC 1.2.1.8), encoded by WP_078428187.1.
- Glycine + H+ + Lipoylprotein -> CO2 + S Aminomethyldihydrolipoylprotein in the cytosol. Glycine-cleavage complex (EC 1.4.4.2), encoded by WP_078428728.1 and WP_078428729.1.
Subsystem: Glycine, serine and threonine metabolism

- Betaine aldehyde + H2O + NADP+ -> Glycine betaine + 2 H+ + NADPH in the cytosol. Betaine-aldehyde dehydrogenase (EC 1.2.1.8), encoded by WP_078428187.1.
Subsystem: Alternate Carbon and Nitrogen source, Amines and Polyamines Metabolism

- Cyanate [extracellular space] + H+ [extracellular space] -> Cyanate [cytosol] + H+ [cytosol]. Cyanate transport via proton symport, no gene assigned.
Subsystem: Putative Transporters

- 2-Dehydro-3-deoxy-D-gluconate [extracellular space] + H+ [extracellular space] <-> 2-Dehydro-3-deoxy-D-gluconate [cytosol] + H+ [cytosol]. 2-dehydro-3-deoxy-D-gluconate transport via proton symport, reversible, no gene assigned.
- H+ [extracellular space] + D-Sorbitol [extracellular space] -> H+ [cytosol] + D-Sorbitol [cytosol]. D sorbitol transport in via proton symport, no gene assigned.
Subsystem: Secondary transporters

- Dihydroneopterin -> Glycolaldehyde + 2 Amino 4 hydroxy 6 hydroxymethyl 7 8 dihydropteridine in the cytosol. Dihydroneopterin aldolase, encoded by WP_075388445.1.
- 4-Aminobenzoate + 2 Amino 4 hydroxy 6 hydroxymethyl 7 8 dihydropteridine -> Dihydropteroate + H2O in the cytosol. Dihydropteroate synthase, encoded by WP_075388446.1.
Subsystem: Folate biosynthesis

- GTP + 3 H2O -> Formate + 2 H+ + Diphosphate + 2 5 Diamino 6 hydroxy 4 5 phosphoribosylamino pyrimidine in the cytosol. GTP cyclohydrolase II, encoded by WP_075384859.1 or WP_078427886.1.
- H+ + H2O + 2 5 Diamino 6 hydroxy 4 5 phosphoribosylamino pyrimidine -> 5-Amino-6-(5'-phosphoribosylamino)uracil + Ammonium in the cytosol. Diaminohydroxyphosphoribosylaminopyrimidine deaminase, encoded by WP_078428569.1.
Subsystem: Riboflavin metabolism

- Dodecanoyl-ACP (n-C12:0ACP) + 2 H+ + Malonyl-[acyl-carrier protein] + NADPH -> Acyl carrier protein + CO2 + H2O + NADP+ + Cis-tetradec-7-enoyl-[acyl-carrier protein] (n-C14:1) in the cytosol. Fatty acid biosynthesis (n-C14:1), no gene assigned.
- 3 H+ + Malonyl-[acyl-carrier protein] + 2 NADPH + Octadecanoyl-ACP (n-C18:0ACP) -> Acyl carrier protein + CO2 + H2O + 2 NADP+ + Eicosanoyl-ACP (n-C20:0) in the cytosol. Fatty acid biosynthesis (n-C20:0), no gene assigned.
Subsystem: Fatty acid synthesis

- D-Fructose 1-phosphate <-> Dihydroxyacetone phosphate + D-Glyceraldehyde in the cytosol. D Fructose 1 phosphate D glyceraldehyde 3 phosphate lyase (EC 4.1.2.13), encoded by WP_078430573.1.
- NAD+ + D-Sorbitol -> D-Fructose + H+ + NADH in the cytosol. D sorbitol dehydrogenase  D fructose producing (EC 1.1.1.15), encoded by WP_078429105.1 or WP_078430570.1.
Subsystem: Fructose and mannose metabolism

- Formate + NAD+ -> CO2 + NADH in the cytosol. Formate dehydrogenase (EC 1.2.1.2), encoded by (WP_078428307.1 and WP_078428346.1) or (WP_078428344.1 and WP_078428346.1).
Subsystem: Methane metabolism

- H+ + NADP+ + 2 Reduced ferredoxin <-> NADPH + 2 Oxidized ferredoxin in the cytosol. Ferredoxin---NADP+ reductase (EC 1.18.1.2), no gene assigned.
- H+ + NADPH + 0.5 O2 -> H2O + NADP+ in the cytosol. Mehler reaction (EC 1.6.3.2), encoded by WP_078428451.1.
Subsystem: Photosynthesis

- NADP+ + Reduced ferredoxin <-> H+ + NADPH + Oxidized ferredoxin in the cytosol. FRDO (EC 1.18.1.2), no gene assigned.
Subsystem: Respiratory chain

- 5,6,7,8-Tetrahydrofolate + S Aminomethyldihydrolipoylprotein -> 5,10-Methylenetetrahydrofolate + Ammonium + Dihydrolipolprotein in the cytosol. Glycine cleavage complex (EC 2.1.2.10), encoded by WP_078428730.1 or (WP_078428730.1 and WP_078429952.1).
Subsystem: One carbon pool by folate

- H2O + Tryptophanyl-beta-D-glucuronide -> D-Glucuronate + H+ + L-Tryptophan in the cytosol. Beta-glucuronidase (tryptophanyl), no gene assigned.
- L-Tryptophan + UDP-D-glucuronate <-> UDP + Tryptophanyl-beta-D-glucuronide in the cytosol. Glucuronosyltransferase (tryptophanyl), no gene assigned.
Subsystem: Galactose metabolism

- (R)-S-Lactoylglutathione <-> Reduced glutathione + Methylglyoxal in the cytosol. Glyoxalase I; Ni-dependent (EC 4.4.1.5), encoded by WP_078427743.1.
Subsystem: Calvin cycle/Pentose phosphate pathway

- 2 Reduced glutathione + Hydrogen peroxide -> Oxidized glutathione + 2 H2O in the cytosol. Glutathione peridoxase (EC 1.11.1.9), encoded by WP_075388963.1 or WP_078430334.1.
- ATP + 2 H2O + 5-Oxoproline -> ADP + L-Glutamate + H+ + Phosphate in the cytosol. 5-Oxoproline amidohydrolase (ATP-hydrolysing) (ir) (EC 3.5.2.9), encoded by WP_078427716.1 or WP_078427717.1.
Subsystem: Glutathione metabolism

- 2 H+ + NADH + Hydroxylamine -> H2O + NAD+ + Ammonium in the cytosol. Hydroxylamine reductase (EC 1.7.99.1), encoded by WP_078429179.1.
Subsystem: Nitrite metabolism

- Hydroxymethylglutaryl CoA -> Acetoacetate + Acetyl-CoA in the cytosol. Hydroxymethylglutaryl-CoA lyase (EC 4.1.3.4), encoded by WP_078427535.1 or WP_078429032.1.
Subsystem: Terpenoid backbone biosynthesis

- Potassium [cytosol] + H+ [extracellular space] -> H+ [cytosol] + Potassium [extracellular space]. Potassium transport out via proton antiport, encoded by WP_075386813.1 or WP_075386814.1 or WP_075386817.1 or WP_075386818.1 or WP_078428873.1 or WP_078428874.1.
Subsystem: Channel-type facilitator

- H2O + Maltose -> 2 D-Glucose in the cytosol. Alpha glucosidase (EC 3.2.1.20), encoded by WP_078427068.1 or WP_078429218.1.
Subsystem: Starch and sucrose metabolism

- D-Glucose 6-phosphate -> 1D-myo-Inositol 1-phosphate in the cytosol. Myo Inositol 1 phosphate synthase (EC 5.5.1.4), no gene assigned.
Subsystem: Inositol phosphate metabolism

- CoA + NAD+ + Propanal <-> H+ + NADH + Propanoyl-CoA in the cytosol. Methylmalonate-semialdehyde dehydrogenase (propanol) (EC 1.2.1.87), encoded by WP_078427881.1.
Subsystem: 1 2 Propanediol Catabolism

- CoA + Malonate semialdehyde + NAD+ -> Acetyl-CoA + CO2 + NADH in the cytosol. Methylmalonate-semialdehyde dehydrogenase (malonic semialdehyde) (EC 1.2.1.27), encoded by WP_078427881.1.
Subsystem: Inositol Metabolism

- ATP + H2O -> ADP + H+ + Phosphate in the cytosol. Nucleoside-triphosphatase (ATP) (EC 3.6.4.9), encoded by WP_078428860.1 or WP_078429475.1 or WP_078430688.1.
- ATP + H2O -> ADP + H+ + Phosphate in the cytosol. ATP maintenance requirement (EC 3.6.1.15, 3.6.1.3, 3.6.1.5), spontaneous (no gene).
Subsystem: Biomass and maintenance functions

- 5 H+ + Nitrite + 2 Ferredoxin (reduced form 4:2) -> H2O + 2 Ferredoxin (oxidized form 4:2) + Hydroxylamine in the cytosol. Nitrite Reductase (hydroxylamine forming), no gene assigned.
Subsystem: Nitrate Reduction Pathway

- H+ + Pyruvate + Lipoamide -> CO2 + S-Acetyldihydrolipoamide in the cytosol. Pyruvate dehydrogenase (lipoamide) (EC 1.2.4.1), encoded by WP_078428281.1.
- CoA + S-Acetyldihydrolipoamide <-> Acetyl-CoA + Dihydrolipoamide in the cytosol. Pyruvate dehydrogenase (dihydrolipoamide) reversible (EC 2.3.1.12), no gene assigned.
Subsystem: Gluconeogenesis

- ATP + Diphosphate -> ADP + Inorganic triphosphate in the cytosol. Polyphosphate kinase, encoded by WP_078428832.1.
Subsystem: Respiration

- 399 H2O + Pullulan (n=1200 repeat units, alpha-1,4 and alph-1,6 bounds) -> 400 Maltotriose in the extracellular space. Pullulane hydrolysis by alpha-1,6 pullulanase and ?, encoded by WP_078430096.1.
Subsystem: Starch metabolism

- H2O + Raffinose -> D-Fructose + Melibiose in the cytosol. Raffinose hydrolyzing enzyme (EC 3.2.1.26), encoded by WP_078428170.1 or WP_078428541.1.
Subsystem: Raffinose Metabolism

- Fe2+ + Sirohydrochlorin 2 -> 2 H+ + Siroheme in the cytosol. SHCHF2, encoded by WP_078429504.1.
Subsystem: Cofactor Metabolism

- H2O + Sucrose 6-phosphate -> Phosphate + Sucrose in the cytosol. Sucrose-phosphate phosphatase (EC 3.1.3.24), no gene assigned.
Subsystem: Glycogen and sucrose metabolism

- Pyruvate + L-Serine <-> L-Alanine + Hydroxypyruvate in the cytosol. Serine-pyruvate aminotransferase (EC 2.6.1.51), no gene assigned.
Subsystem: Alanine, aspartate and glutamate metabolism

- H+ + NADPH + Succinyl-CoA <-> CoA + NADP+ + Succinic semialdehyde in the cytosol. Succinyl-coA reductase (NADPH) (EC 1.2.1.76), encoded by WP_078427781.1.
Subsystem: Oxidoreduction of electron transfer metabolites

- ATP [cytosol] + H2O [cytosol] + Succinate [extracellular space] -> ADP [cytosol] + H+ [cytosol] + Phosphate [cytosol] + Succinate [cytosol]. Succinate transport via ABC system, encoded by WP_078430984.1.
Subsystem: SUCC transport

- Hydrogen peroxide + Reduced thioredoxin -> 2 H2O + Oxidized thioredoxin in the cytosol. Hydrogen peroxide reductase (thioredoxin) (EC 1.11.1.16), encoded by WP_075388963.1 or (WP_075385470.1 and WP_078429598.1) or (WP_075388138.1 and WP_075388299.1).
Subsystem: Cofactor and Prosthetic Group Metabolism

- H2O + Thiamin -> 4-Amino-5-hydroxymethyl-2-methylpyrimidine + 4-Methyl-5-(2-hydroxyethyl)-thiazole + H+ in the cytosol. Thiaminase (EC 3.5.99.2), encoded by WP_078430599.1.
Subsystem: Thiamine metabolism

- 2-Oxoglutarate + L-Tryptophan <-> L-Glutamate + Indolepyruvate in the cytosol. Tryptophan transaminase (EC 2.6.1.27), encoded by WP_075387052.1 or WP_078427770.1 or WP_078429044.1 or WP_078430887.1.
Subsystem: Tryptophan metabolism

- H2O + UDP-N-acetyl-D-glucosamine -> N-Acetyl-D-mannosamine + H+ + UDP in the cytosol. UDP-N-acetyl-D-glucosamine 2-epimerase (Hydrolysis) (EC 5.1.3.7), encoded by WP_078430928.1.
Subsystem: Aminosugar metabolism